A KEGG organism pathway
Organism: Yersinia rohdei (Prokaryotes > Bacteria > Enterobacteria > Yersinia)
Projected from a reference pathway through KEGG orthologs, so not all of it need apply to this organism.

[Reactions]
  7-Methyl-3-oxo-6-octenoyl-CoA => 5-Methylhex-4-enoyl-CoA. 7-Methyl-3-oxo-6-octenoyl-CoA + CoA <=> 5-Methylhex-4-enoyl-CoA + Acetyl-CoA (R08091, EC 2.3.1.16). Catalysed by acetyl-CoA acyltransferase: fadI (CH64_1266), fadA (CH64_2858).
  (2E)-5-Methylhexa-2,4-dienoyl-CoA => 3-Hydroxy-5-methylhex-4-enoyl-CoA. (2E)-5-Methylhexa-2,4-dienoyl-CoA + H2O <=> 3-Hydroxy-5-methylhex-4-enoyl-CoA (R08093, EC 4.2.1.17). Catalysed by 3-hydroxyacyl-CoA dehydrogenase / enoyl-CoA hydratase / 3-hydroxybutyryl-CoA epimerase: fadJ (CH64_1265); 3-hydroxyacyl-CoA dehydrogenase / enoyl-CoA hydratase / 3-hydroxybutyryl-CoA epimerase / enoyl-CoA isomerase: fadB (CH64_2859).
  3-Hydroxy-5-methylhex-4-enoyl-CoA => 5-Methyl-3-oxo-4-hexenoyl-CoA. 3-Hydroxy-5-methylhex-4-enoyl-CoA + NAD+ <=> 5-Methyl-3-oxo-4-hexenoyl-CoA + NADH + H+ (R08094, EC 1.1.1.35). Catalysed by 3-hydroxyacyl-CoA dehydrogenase / enoyl-CoA hydratase / 3-hydroxybutyryl-CoA epimerase: fadJ; 3-hydroxyacyl-CoA dehydrogenase / enoyl-CoA hydratase / 3-hydroxybutyryl-CoA epimerase / enoyl-CoA isomerase: fadB.
  5-Methyl-3-oxo-4-hexenoyl-CoA => 3-Methylcrotonyl-CoA. 5-Methyl-3-oxo-4-hexenoyl-CoA + CoA <=> 3-Methylcrotonyl-CoA + Acetyl-CoA (R08095, EC 2.3.1.16). Catalysed by acetyl-CoA acyltransferase: fadI, fadA.
  cis-2-Methyl-5-isopropylhexa-2,5-dienoyl-CoA => 3-Hydroxy-2,6-dimethyl-5-methylene-heptanoyl-CoA. cis-2-Methyl-5-isopropylhexa-2,5-dienoyl-CoA + H2O <=> 3-Hydroxy-2,6-dimethyl-5-methylene-heptanoyl-CoA (R06411, EC 4.2.1.17). Catalysed by 3-hydroxyacyl-CoA dehydrogenase / enoyl-CoA hydratase / 3-hydroxybutyryl-CoA epimerase: fadJ; 3-hydroxyacyl-CoA dehydrogenase / enoyl-CoA hydratase / 3-hydroxybutyryl-CoA epimerase / enoyl-CoA isomerase: fadB.
  trans-2-Methyl-5-isopropylhexa-2,5-dienoyl-CoA => 3-Hydroxy-2,6-dimethyl-5-methylene-heptanoyl-CoA. trans-2-Methyl-5-isopropylhexa-2,5-dienoyl-CoA + H2O <=> 3-Hydroxy-2,6-dimethyl-5-methylene-heptanoyl-CoA (R06412, EC 4.2.1.17). Catalysed by 3-hydroxyacyl-CoA dehydrogenase / enoyl-CoA hydratase / 3-hydroxybutyryl-CoA epimerase: fadJ; 3-hydroxyacyl-CoA dehydrogenase / enoyl-CoA hydratase / 3-hydroxybutyryl-CoA epimerase / enoyl-CoA isomerase: fadB.

The pathway described above: Pinene, camphor and geraniol degradation - Yersinia rohdei
KEGG pathway yro00907
Class: Metabolism > Metabolism of terpenoids and polyketides
